Proline biosynthesis V (from arginine)

Organism: Phaseolus vulgaris
Source: Plant Reactome R-PVU-1119318; GO: L-proline biosynthetic process (GO:0055129)

Inferred computationally, by protein orthology, from the curated rice pathway; names of forms and residue numbers follow that pathway's proteins.

Part of: Amino acid biosynthesis

Steps (the source gives no order):

Step 1: ornithine aminotransferase
Reaction: L-Orn + 2OG => L-Glu5S + L-Glu
Compartment: cytosol
Catalysed by: DELTA-OAT, L-ornithine transaminase activity (EC 2.6.1.13)
Where:
  L-Orn = L-ornithinium(1+)
  2OG = 2-oxoglutarate(2-)
  L-Glu5S = L-glutamic 5-semialdehyde zwitterion
  L-Glu = L-glutamate(1-)
Follows, from another pathway: arginase (in Citrulline biosynthesis); glutamate-5-semialdehyde dehydrogenase (in Citrulline biosynthesis)

Step 2: pyrroline-5-carboxylate reductase
Reaction: 1PYR-5COOH + NAD(P)H + H+ => L-Pro + NAD(P)+
Compartment: cytosol
Catalysed by: P5CR, pyrroline-5-carboxylate reductase activity (EC 1.5.1.2)
Where:
  1PYR-5COOH = (S)-1-pyrroline-5-carboxylate
  NAD(P)H = any of NADH, NADPH
  L-Pro = L-proline zwitterion
  NAD(P)+ = any of NAD+, NADP+

Members (2): DELTA-OAT, P5CR